Organism: Cardamine hirsuta
Source: MapMan bin assignment (PLAZA 5.0)

Genes assigned to this bin (2):
- CARHR202820
- CARHR279440

MapMan bin: Cytoskeleton organisation > plastid movement > accessory motility factor (KAC)
Identifier: 20.5.2
Parent bin: Cytoskeleton organisation > plastid movement
